Organism: Homo sapiens
Modification: phosphorylation
Evidence: text mining, prediction, high-throughput screens or automatic expansion of pathway diagrams; not curated as such by hand; the effect may be indirect

Proteins and sites reported downstream:
- C9orf78: Ser15 [KEA; PMID 17570479]
- LBR: Ser78 [KEA; PMID 17570479]
- MDM4: Ser342 [PhosphoNetworks]; Ser403 [PhosphoNetworks]
- PPP1R13L: Ser102 [PhosphoNetworks]; Thr341 [PhosphoNetworks]
- PPP2R5D: Ser90 [PhosphoNetworks]
- SNRNP70: Ser266 [PhosphoNetworks]; Ser268 [PhosphoNetworks]; Ser357 [PhosphoNetworks]
- SRSF1: Ser201 [PhosphoNetworks]; Ser205 [PhosphoNetworks]; Ser225 [PhosphoNetworks]; Ser227 [PhosphoNetworks]; Ser244 [PhosphoNetworks]
- SRSF5: Ser250 [Sparser; PMID 33849617]
- SRSF6: Ser259 [PhosphoNetworks]; Ser261 [PhosphoNetworks]; Ser263 [PhosphoNetworks]; Ser265 [PhosphoNetworks]; Ser295 [PhosphoNetworks]; Ser297 [PhosphoNetworks]; Ser299 [PhosphoNetworks]; Ser301 [PhosphoNetworks]; Ser303 [PhosphoNetworks]; Ser316 [PhosphoNetworks]; Ser324 [PhosphoNetworks]; Ser326 [PhosphoNetworks]
- TRIM28: Ser45 [PhosphoNetworks]; Ser439 [PhosphoNetworks]; Ser473 [PhosphoNetworks]; Ser596 [PhosphoNetworks]; Ser598 [PhosphoNetworks]; Ser600 [PhosphoNetworks]; Ser683 [PhosphoNetworks]

Upstream protein: CLK1
Protein name: Dual specificity protein kinase CLK1